Organism: Salegentibacter mishustinae. Proteins placed by automatic annotation (unreviewed entries).

Sub-pathway: 3-deoxy-D-manno-octulosonate from D-ribulose 5-phosphate
Step 2 of 3: 3-deoxy-8-phosphooctulonate synthase (EC 2.5.1.55). Genes: APR42_15920 (A0A0Q9ZKF9)
  D-arabinose 5-phosphate + phosphoenolpyruvate + H2O = 3-deoxy-alpha-D-manno-2-octulosonate-8-phosphate + phosphate [RHEA:14053]

Pathway: 3-deoxy-D-manno-octulosonate biosynthesis (carbohydrate biosynthesis) in Salegentibacter mishustinae.
